Biotin biosynthesis in Clostridium fallax

Class: Cofactor biosynthesis. Proteins placed by automatic annotation (unreviewed entries).

Sub-pathway: 7,8-diaminononanoate from 8-amino-7-oxononanoate (SAM route)
Step 1 of 1: adenosylmethionine--8-amino-7-oxononanoate transaminase (EC 2.6.1.62). Genes: bioA (SAMN05443638_12313, A0A1M4Y263)
  (8S)-8-amino-7-oxononanoate + S-adenosyl-L-methionine = S-adenosyl-4-methylsulfanyl-2-oxobutanoate + (7R,8S)-7,8-diammoniononanoate [RHEA:16861]

Sub-pathway: biotin from 7,8-diaminononanoate
Step 1 of 2: dethiobiotin synthase (EC 6.3.3.3). Genes: bioD (SAMN05443638_1115, A0A1M4W8D5)
  (7R,8S)-7,8-diammoniononanoate + CO2 + ATP = (4R,5S)-dethiobiotin + ADP + phosphate + 3 H(+) [RHEA:15805]
  (7R,8S)-8-amino-7-(carboxyamino)nonanoate + ATP = (4R,5S)-dethiobiotin + ADP + phosphate + H(+) [RHEA:63684]
Step 2 of 2: biotin synthase (EC 2.8.1.6). Genes: bioB (SAMN05443638_1114, A0A1M4W854)
  (4R,5S)-dethiobiotin + (sulfur carrier)-SH + 2 reduced [2Fe-2S]-[ferredoxin] + 2 S-adenosyl-L-methionine = (sulfur carrier)-H + biotin + 2 5'-deoxyadenosine + 2 L-methionine + 2 oxidized [2Fe-2S]-[ferredoxin] [RHEA:22060]
